Pathway: Lipopolysaccharide biosynthesis - Oscillatoria nigro-viridis
KEGG pathway oni00540
Organism: Oscillatoria nigro-viridis (Prokaryotes > Bacteria > Cyanobacteriota > Phormidium)
Projected from a reference pathway through KEGG orthologs, so not all of it need apply to this organism.
Class: Metabolism > Glycan biosynthesis and metabolism

Lipopolysaccharide (LPS) is the major component of the outer membrane of Gram-negative bacteria consisting of three domains: a hydrophobic anchor called lipid A, a non-repeating core oligosaccharide (OS) and a repetitive glycan polymer called O-antigen or O-polysaccharide (O-PS). The enzymes for the biosynthesis of lipid A are well conserved among Gram-negative bacterial species. The core OS connecting lipid A with O-antigen is divided into inner and outer parts. Five core types, K-12 and R1-R4, are identified in Escherichia coli, with the common inner part composed of Kdo (ketodeoxyoctulosonic acid) and Hep (heptose) residues and the outer part made of various sugar residues. O-antigen is the most variable part used for serotyping of pathogenic Escherichia coli, where about 170 types are known. All three domains are involved in toxicity, pathogenicity, antimicrobial resistance and other activities.

Reactions
* UDP-N-acetyl-alpha-D-glucosamine => UDP-3-O-(3-hydroxytetradecanoyl)-N-acetylglucosamine. (3R)-3-Hydroxytetradecanoyl-[acyl-carrier protein] + UDP-N-acetyl-alpha-D-glucosamine <=> Acyl-carrier protein + UDP-3-O-(3-hydroxytetradecanoyl)-N-acetylglucosamine (R04567, EC 2.3.1.129). Catalysed by UDP-N-acetylglucosamine acyltransferase: Osc7112_4405.
* UDP-3-O-(3-hydroxytetradecanoyl)-N-acetylglucosamine => UDP-3-O-(3-hydroxytetradecanoyl)-D-glucosamine. UDP-3-O-(3-hydroxytetradecanoyl)-N-acetylglucosamine + H2O <=> UDP-3-O-(3-hydroxytetradecanoyl)-D-glucosamine + Acetate (R04587, EC 3.5.1.108). Catalysed by UDP-3-O-[3-hydroxymyristoyl] N-acetylglucosamine deacetylase: Osc7112_4403.
* UDP-3-O-(3-hydroxytetradecanoyl)-D-glucosamine => UDP-2,3-bis(3-hydroxytetradecanoyl)glucosamine. UDP-3-O-(3-hydroxytetradecanoyl)-D-glucosamine + (3R)-3-Hydroxytetradecanoyl-[acyl-carrier protein] <=> UDP-2,3-bis(3-hydroxytetradecanoyl)glucosamine + Acyl-carrier protein (R04550, EC 2.3.1.191). Catalysed by UDP-3-O-[3-hydroxymyristoyl] glucosamine N-acyltransferase: Osc7112_5343.
* UDP-2,3-bis(3-hydroxytetradecanoyl)glucosamine + Lipid X => Lipid A disaccharide. UDP-2,3-bis(3-hydroxytetradecanoyl)glucosamine + Lipid X <=> UDP + Lipid A disaccharide (R04606, EC 2.4.1.182). Catalysed by lipid-A-disaccharide synthase: Osc7112_4407.
